# Protein export - Bartonella alsatica
KEGG pathway bals03060
Organism: Bartonella alsatica (Prokaryotes > Bacteria > Alphaproteobacteria > Bartonella)
The steps and any description are KEGG's general ones. This genome's genes are matched to them by orthology.
Class: Genetic Information Processing > Folding, sorting and degradation

[Genes]
- secY (HWV54_00930): preprotein translocase subunit SecY [K03076]
- secE (HWV54_06460): preprotein translocase subunit SecE [K03073]
- secG (HWV54_06285): preprotein translocase subunit SecG [K03075]
- secD (HWV54_01155): protein translocase subunit SecD [K12257]
- yajC (HWV54_06260): preprotein translocase subunit YajC [K03210]
- yidC (HWV54_01950): membrane protein insertase YidC [K03217]
- secA (HWV54_04870): preprotein translocase subunit SecA [K03070; EC 7.4.2.8]
- secB (HWV54_04420): protein-export chaperone SecB [K03071]
- ffh (HWV54_03635): signal recognition particle protein [K03106; EC 3.6.5.4]
- ffs (HWV54_05040): signal recognition particle sRNA small type [K01983]
- ftsY (HWV54_03915): signal recognition particle-docking protein FtsY [K03110]
- tatA (HWV54_06230): twin-arginine translocase TatA/TatE family subunit [K03116]
- tatB (HWV54_06235): twin-arginine translocase subunit TatB [K03117]
- tatC (HWV54_06240): twin-arginine translocase subunit TatC [K03118]
- lepB (HWV54_06000): signal peptidase I [K03100; EC 3.4.21.89]
- HWV54_04000: signal peptidase II [K03101; EC 3.4.23.36]
